S-adenosyl-L-methionine biosynthesis in Idiomarina zobellii

Class: Amino-acid biosynthesis. Proteins placed by automatic annotation (unreviewed entries).

Sub-pathway: S-adenosyl-L-methionine from L-methionine
Step 1 of 1: methionine adenosyltransferase (EC 2.5.1.6). Genes: metK (AFK76_08630, A0A837NCE8)
  L-methionine + ATP + H2O = S-adenosyl-L-methionine + phosphate + diphosphate [RHEA:21080]
